One subsystem of EMBL GEMs Nonomuraea maritima CGMCC 4 5681, a genome-scale metabolic model of Nonomuraea maritima CGMCC 4 5681: 3 reactions and 1 gene.
The model file names no subsystems; reactions are grouped by the subsystem or pathway that their identifiers have in BiGG, VMH, KEGG or MetaCyc, so a group may be only a fragment of its pathway.

- H2O + Mannotetraose -> D-Mannose + Mannotriose (beta-1,4) in the cytosol. Mannase, encoded by WP_090767733.1.
- H2O + Mannotriose (beta-1,4) -> D-Mannose + Mannobiose (beta-1,4) in the cytosol. Mannase, encoded by WP_090767733.1.
- H2O + Mannobiose (beta-1,4) -> 2 D-Mannose in the cytosol. Mannase, encoded by WP_090767733.1.

Subsystem: Mannan Metabolism